Organism: Amaranthus hypochondriacus
Source: AhypochondriacusCyc enzyme list, placed on PMN pathways by enzyme name (computationally predicted pathway/genome database)

Steps:
1. 2 ATP + hydrogen carbonate + ammonium => 2 ADP + phosphate + carbamoyl phosphate + 2 H+ (EC 6.3.4.16)
   enzyme: ammonia-dependent carbamoyl-phosphate synthase, encoded by AH022071, AH009206
2. L-ornithine + carbamoyl phosphate <=> H+ + L-citrulline + phosphate (EC 2.1.3.3)
   enzyme: ornithine carbamoyltransferase, encoded by AH023788, AH011379, AH011617
   follows step 5
3. L-aspartate + L-citrulline + ATP => H+ + L-arginino-succinate + diphosphate + AMP (EC 6.3.4.5)
   enzyme: argininosuccinate synthase, encoded by AH005148
4. L-arginino-succinate => L-arginine + fumarate (EC 4.3.2.1)
   enzyme: argininosuccinate lyase, encoded by AH010791, AH010812, AH010793, AH010792, AH010813
5. H2O + L-arginine => urea + L-ornithine (EC 3.5.3.1)
   enzyme: arginase, encoded by AH022280, AH009124

Genes (13): AH022071, AH009206, AH023788, AH011379, AH011617, AH005148, AH010791, AH010812, AH010793, AH010792, AH010813, AH022280, AH009124

This is the pathway urea cycle

Identifier: PWY-4984
Synonyms: Krebs ornithine cycle; Krebs-Henseleit cycle
Pathway class: Nitrogen Compound Metabolism
Evidence in the reference record: computational

Summary (from the reference record of this pathway):
General background: L-arginine is an essential protein amino acid which is involved in a variety of vital cellular and developmental functions and is metabolized in several pathways, e.g. in the urea cycle (this pathway). Arginine contributes to the biosynthesis of polyamines (compare superpathway of polyamine biosynthesis), represents a storage and transport form of nitrogen and is a precursor for the formation of the signaling molecule nitric oxide (NO) (see citrulline-nitric oxide cycle) [PMID 13958361]. It has been shown that in plants arginine embodies the highest amount of free amino acid nitrogen which can reach up to 50% in developing seedlings [PMID 16666818]. In this cycle urea is formed from two amino groups stemming from arginine and ammonia. In comparison to ammonia urea is a rather nontoxic compound and may serve as storage compound for recyclable nitrogen. About the pathway: Most but not all enzymes involved in the urea cycle have been characterized in plants. While information about argininosuccinate synthase and carbamoyl phosphate synthase (ammonia) remains sparse the three residual enzymes, ornithine carbamoyltransferase, argininosuccinate lyase and arginase have been distinguished in Arabidopsis thaliana. The cDNA encoding for ornithine carbamoyltransferase (OTC) catalyzing the formation of citrulline has been identified from a T-DNA-tagged mutant [PMID 10561504] and the argininosuccinate lyase, the enzyme that reversibly converts argininosuccinate to arginine and fumarate has been partially purified from Arabidopsis [PMID 17651442]. The last step in the pathway the hydrolyzation of arginine to form ornithine under the liberation of urea is catalyzed by arginase. The enzymatic activity has bee confirmed by functional complementation of an arginase-deficient yeast mutant [PMID 7770544]. Arginase has been localized to mitochondria in soybean [PMID 10787060] which is also expected to be the case for other plants. Therefore arginine must enter the mitochondrion for further metabolization (e.g. arginase), and the resulting ornithine is exported from this organelle indicating the existence of amino acid transporters involved in the pathway. Recently mitochondrial transporters specific for arginine have been found and characterized in Arabidopsis supporting the current view of the pathway [PMID 16730327].
